Organism: Caballeronia arvi. Proteins placed by automatic annotation (unreviewed entries).

Sub-pathway: AMP from ADP
Step 1 of 1: adenylate kinase (EC 2.7.4.3). Genes: adk (AWB74_03775, A0A158JEJ4)
  AMP + ATP = 2 ADP [RHEA:12973]

Sub-pathway: AMP from adenine
Step 1 of 1: adenine phosphoribosyltransferase (EC 2.4.2.7). Genes: apt (AWB74_02762, A0A158IQ44)
  AMP + diphosphate = 5-phospho-alpha-D-ribose 1-diphosphate + adenine [RHEA:16609]

Pathway: AMP biosynthesis via salvage pathway (purine metabolism) in Caballeronia arvi.
